Enzyme classification > EC_3 hydrolases > EC_3.2 glycosylase
Lotus japonicus, MapMan bin assignment (MapMan store resource 543)

Identifier: 50.3.2
Parent bin: Enzyme classification > EC_3 hydrolases

Genes assigned to this bin (149):
lotjagi1g1v0006800_lc, lotjagi1g1v0025100, lotjagi1g1v0066700, lotjagi1g1v0081800, lotjagi1g1v0123200, lotjagi1g1v0160900, lotjagi1g1v0161100, lotjagi1g1v0203900, lotjagi1g1v0208200, lotjagi1g1v0208300, lotjagi1g1v0270900_lc, lotjagi1g1v0302000, lotjagi1g1v0305700, lotjagi1g1v0306000, lotjagi1g1v0312600, lotjagi1g1v0319800, lotjagi1g1v0333500, lotjagi1g1v0391600, lotjagi1g1v0480000, lotjagi1g1v0493600, lotjagi1g1v0543700, lotjagi1g1v0570900, lotjagi1g1v0586300, lotjagi1g1v0592200_lc, lotjagi1g1v0595500_lc,
lotjagi1g1v0601700, lotjagi1g1v0632800, lotjagi1g1v0632900, lotjagi1g1v0635700, lotjagi1g1v0640300, lotjagi1g1v0644500, lotjagi1g1v0722900, lotjagi1g1v0754500, lotjagi1g1v0756300_lc, lotjagi1g1v0773700, lotjagi2g1v0098600, lotjagi2g1v0107100, lotjagi2g1v0124100, lotjagi2g1v0159600, lotjagi2g1v0191200, lotjagi2g1v0199400, lotjagi2g1v0227100, lotjagi2g1v0244200, lotjagi2g1v0321300, lotjagi2g1v0344600, lotjagi2g1v0408400, lotjagi3g1v0009600, lotjagi3g1v0011100, lotjagi3g1v0057300, lotjagi3g1v0069800,
lotjagi3g1v0074500, lotjagi3g1v0075700, lotjagi3g1v0075800, lotjagi3g1v0075900, lotjagi3g1v0095300, lotjagi3g1v0106300, lotjagi3g1v0125400, lotjagi3g1v0125500, lotjagi3g1v0168000, lotjagi3g1v0177200, lotjagi3g1v0179900, lotjagi3g1v0185600, lotjagi3g1v0185700, lotjagi3g1v0194200, lotjagi3g1v0265700, lotjagi3g1v0292600, lotjagi3g1v0293100, lotjagi3g1v0293300, lotjagi3g1v0293600, lotjagi3g1v0294800, lotjagi3g1v0295000, lotjagi3g1v0295900, lotjagi3g1v0356400, lotjagi3g1v0378300_lc, lotjagi3g1v0386400,
lotjagi3g1v0396600, lotjagi3g1v0396700_lc, lotjagi3g1v0476900, lotjagi3g1v0497000_lc, lotjagi3g1v0497100, lotjagi3g1v0497200, lotjagi3g1v0497300, lotjagi3g1v0497400, lotjagi3g1v0535200, lotjagi3g1v0535300, lotjagi4g1v0004500, lotjagi4g1v0020100, lotjagi4g1v0064000, lotjagi4g1v0082100, lotjagi4g1v0085200, lotjagi4g1v0085800, lotjagi4g1v0129600, lotjagi4g1v0167600_lc, lotjagi4g1v0169600, lotjagi4g1v0204400, lotjagi4g1v0239500, lotjagi4g1v0272700, lotjagi4g1v0284200, lotjagi4g1v0284300, lotjagi4g1v0284600,
lotjagi4g1v0284700, lotjagi4g1v0291800, lotjagi4g1v0322800, lotjagi4g1v0337400, lotjagi4g1v0338300, lotjagi4g1v0404400, lotjagi4g1v0429500, lotjagi4g1v0437700, lotjagi4g1v0444300, lotjagi5g1v0017000, lotjagi5g1v0041300, lotjagi5g1v0042900_lc, lotjagi5g1v0043000, lotjagi5g1v0054700, lotjagi5g1v0054800, lotjagi5g1v0055200, lotjagi5g1v0060800_lc, lotjagi5g1v0063800, lotjagi5g1v0220600, lotjagi5g1v0236900, lotjagi5g1v0237800, lotjagi5g1v0241100, lotjagi5g1v0247900, lotjagi5g1v0248800, lotjagi5g1v0251000,
lotjagi5g1v0307900, lotjagi6g1v0034500, lotjagi6g1v0034600, lotjagi6g1v0041200, lotjagi6g1v0117800, lotjagi6g1v0132200, lotjagi6g1v0132600, lotjagi6g1v0184000, lotjagi6g1v0193100, lotjagi6g1v0206300, lotjagi6g1v0208900, lotjagi6g1v0211100, lotjagi6g1v0218800, lotjagi6g1v0222700, lotjagi6g1v0252600, lotjagi6g1v0253700, lotjagi6g1v0257600, lotjagi6g1v0263200, lotjagi6g1v0266800, lotjagi6g1v0266900, lotjagi6g1v0271900, lotjagi6g1v0280500, lotjagi6g1v0305800_lc, lotjagi6g1v0310100
